IMP biosynthesis via salvage pathway in Jeotgalibacillus campisalis

Class: Purine metabolism. Proteins placed by automatic annotation (unreviewed entries).

Sub-pathway: IMP from hypoxanthine
Step 1 of 1: hypoxanthine phosphoribosyltransferase (EC 2.4.2.8). Genes: KR50_06000 (A0A0C2VU78)
  GMP + diphosphate = guanine + 5-phospho-alpha-D-ribose 1-diphosphate [RHEA:25424]
  IMP + diphosphate = hypoxanthine + 5-phospho-alpha-D-ribose 1-diphosphate [RHEA:17973]
